Organism: Flavobacterium aquicola. Proteins placed by automatic annotation (unreviewed entries).

Sub-pathway: XMP from IMP
Step 1 of 1: IMP dehydrogenase (EC 1.1.1.205). Genes: guaB (C8P67_11364, A0A3E0E754)
  IMP + NAD(+) + H2O = XMP + NADH + H(+) [RHEA:11708]

Pathway: XMP biosynthesis via de novo pathway (purine metabolism) in Flavobacterium aquicola.
